Organism: Providencia heimbachae ATCC 35613. Proteins placed by automatic annotation (unreviewed entries).

Sub-pathway: 5-phospho-alpha-D-ribose 1-diphosphate from D-ribose 5-phosphate (route I)
Step 1 of 1: ribose-phosphate diphosphokinase (EC 2.7.6.1). Genes: prs (M998_0439, A0A1B7K2T7)
  D-ribose 5-phosphate + ATP = 5-phospho-alpha-D-ribose 1-diphosphate + AMP + H(+) [RHEA:15609]

Not placed at a step:
Member: phosphopentomutase (EC 5.4.2.7). Genes: deoB (M998_2736, A0A1B7JQJ0)
  2-deoxy-alpha-D-ribose 1-phosphate = 2-deoxy-D-ribose 5-phosphate [RHEA:27658]
  alpha-D-ribose 1-phosphate = D-ribose 5-phosphate [RHEA:18793]

Pathway: 5-phospho-alpha-D-ribose 1-diphosphate biosynthesis (metabolic intermediate biosynthesis) in Providencia heimbachae ATCC 35613.
